A KEGG organism pathway
Organism: Pseudomonas rhodesiae (Prokaryotes > Bacteria > other Gammaproteobacteria > Pseudomonas)
The steps and any description are KEGG's general ones. This genome's genes are matched to them by orthology.

Reaction sequence 1 (genes listed for only part of it):
1) UDP-N-acetyl-alpha-D-glucosamine => UDP-3-O-(3-hydroxytetradecanoyl)-N-acetylglucosamine. (3R)-3-Hydroxytetradecanoyl-[acyl-carrier protein] + UDP-N-acetyl-alpha-D-glucosamine <=> Acyl-carrier protein + UDP-3-O-(3-hydroxytetradecanoyl)-N-acetylglucosamine (R04567, EC 2.3.1.129). Catalysed by UDP-N-acetylglucosamine acyltransferase: lpxA (HRH33_07220).
2) UDP-3-O-(3-hydroxytetradecanoyl)-N-acetylglucosamine => UDP-3-O-(3-hydroxytetradecanoyl)-D-glucosamine. UDP-3-O-(3-hydroxytetradecanoyl)-N-acetylglucosamine + H2O <=> UDP-3-O-(3-hydroxytetradecanoyl)-D-glucosamine + Acetate (R04587, EC 3.5.1.108). Catalysed by UDP-3-O-[3-hydroxymyristoyl] N-acetylglucosamine deacetylase: HRH33_05610.
3) UDP-3-O-(3-hydroxytetradecanoyl)-D-glucosamine => UDP-2,3-bis(3-hydroxytetradecanoyl)glucosamine. UDP-3-O-(3-hydroxytetradecanoyl)-D-glucosamine + (3R)-3-Hydroxytetradecanoyl-[acyl-carrier protein] <=> UDP-2,3-bis(3-hydroxytetradecanoyl)glucosamine + Acyl-carrier protein (R04550, EC 2.3.1.191). Catalysed by UDP-3-O-[3-hydroxymyristoyl] glucosamine N-acyltransferase: lpxD (HRH33_07210).
4) UDP-2,3-bis(3-hydroxytetradecanoyl)glucosamine => Lipid X. UDP-2,3-bis(3-hydroxytetradecanoyl)glucosamine + H2O <=> UMP + Lipid X (R04549, EC 3.6.1.54). Catalysed by UDP-2,3-diacylglucosamine hydrolase: lpxH (HRH33_16995).
5) UDP-2,3-bis(3-hydroxytetradecanoyl)glucosamine + Lipid X => Lipid A disaccharide. UDP-2,3-bis(3-hydroxytetradecanoyl)glucosamine + Lipid X <=> UDP + Lipid A disaccharide (R04606, EC 2.4.1.182). Catalysed by lipid-A-disaccharide synthase: lpxB (HRH33_07225).
6) Lipid A disaccharide => 2,3,2'3'-Tetrakis(3-hydroxytetradecanoyl)-D-glucosaminyl-1,6-beta-D-glucosamine 1,4'-bisphosphate. ATP + Lipid A disaccharide <=> ADP + 2,3,2'3'-Tetrakis(3-hydroxytetradecanoyl)-D-glucosaminyl-1,6-beta-D-glucosamine 1,4'-bisphosphate (R04657, EC 2.7.1.130). Catalysed by tetraacyldisaccharide 4'-kinase: HRH33_16470.
7) 2,3,2'3'-Tetrakis(3-hydroxytetradecanoyl)-D-glucosaminyl-1,6-beta-D-glucosamine 1,4'-bisphosphate => 3-Deoxy-D-manno-octulosonyl-lipid IV(A). 2,3,2'3'-Tetrakis(3-hydroxytetradecanoyl)-D-glucosaminyl-1,6-beta-D-glucosamine 1,4'-bisphosphate + CMP-3-deoxy-D-manno-octulosonate <=> 3-Deoxy-D-manno-octulosonyl-lipid IV(A) + CMP (R04658, EC 2.4.99.12). Catalysed by 3-deoxy-D-manno-octulosonic-acid transferase: waaA (HRH33_03355).
8) 3-Deoxy-D-manno-octulosonyl-lipid IV(A) => KDO2-lipid IVA. 3-Deoxy-D-manno-octulosonyl-lipid IV(A) + CMP-3-deoxy-D-manno-octulosonate <=> KDO2-lipid IVA + CMP (R05074, EC 2.4.99.13). Catalysed by 3-deoxy-D-manno-octulosonic-acid transferase: waaA.
9) KDO2-lipid IVA => Lauroyl-KDO2-lipid IV(A). Dodecanoyl-[acyl-carrier protein] + KDO2-lipid IVA <=> Lauroyl-KDO2-lipid IV(A) + Acyl-carrier protein (R05146, EC 2.3.1.241). Catalysed by Kdo2-lipid IVA lauroyltransferase/acyltransferase: HRH33_18925, HRH33_00960.
10) Lauroyl-KDO2-lipid IV(A) => KDO2-lipid A. Reaction R05075. No gene is listed for this step.

Further reactions:
Undecaprenyl phosphate alpha-L-Ara4N + 2,3,2'3'-Tetrakis(3-hydroxytetradecanoyl)-D-glucosaminyl-1,6-beta-D-glucosamine 1,4'-bisphosphate => Lipid IIA. Undecaprenyl phosphate alpha-L-Ara4N + 2,3,2'3'-Tetrakis(3-hydroxytetradecanoyl)-D-glucosaminyl-1,6-beta-D-glucosamine 1,4'-bisphosphate <=> Lipid IIA + di-trans,poly-cis-Undecaprenyl phosphate (R09773, EC 2.4.2.43). Catalysed by 4-amino-4-deoxy-L-arabinose transferase: arnT (HRH33_14010), arnT (HRH33_17655).
Lipid IVB => Deacyl-lipid IVB. Lipid IVB + H2O <=> Deacyl-lipid IVB + (R)-3-Hydroxymyristic acid (R12198, EC 3.1.1.-). Catalysed by lipid A 3-O-deacylase: HRH33_04565, HRH33_13040.
Undecaprenyl phosphate alpha-L-Ara4N + Lipid IVB => Lipid IIB. Undecaprenyl phosphate alpha-L-Ara4N + Lipid IVB <=> Lipid IIB + di-trans,poly-cis-Undecaprenyl phosphate (R12207, EC 2.4.2.43). Catalysed by 4-amino-4-deoxy-L-arabinose transferase: arnT.
2,3,2'3'-Tetrakis(3-hydroxytetradecanoyl)-D-glucosaminyl-1,6-beta-D-glucosamine 1,4'-bisphosphate => Deacyl-lipid IVA. 2,3,2'3'-Tetrakis(3-hydroxytetradecanoyl)-D-glucosaminyl-1,6-beta-D-glucosamine 1,4'-bisphosphate + H2O <=> Deacyl-lipid IVA + (R)-3-Hydroxymyristic acid (R12199, EC 3.1.1.-). Catalysed by lipid A 3-O-deacylase: HRH33_04565, HRH33_13040.
Undecaprenyl phosphate alpha-L-Ara4N + KDO2-lipid A => alpha-Kdo-(2->4)-alpha-Kdo-(2->6)-[4-P-L-Ara4N]-lipid A. KDO2-lipid A + Undecaprenyl phosphate alpha-L-Ara4N <=> alpha-Kdo-(2->4)-alpha-Kdo-(2->6)-[4-P-L-Ara4N]-lipid A + di-trans,poly-cis-Undecaprenyl phosphate (R09781, EC 2.4.2.43). Catalysed by 4-amino-4-deoxy-L-arabinose transferase: arnT.
KDO2-lipid A => (S)-2-Hydroxymyristate-modified lipid A. KDO2-lipid A + 2-Oxoglutarate + Oxygen <=> (S)-2-Hydroxymyristate-modified lipid A + Succinate + CO2 (R12210, EC 1.14.11.-). Catalysed by beta-hydroxylase: HRH33_08360, lpxO (HRH33_13250).
D-Arabinose 5-phosphate => 3-Deoxy-D-manno-octulosonate 8-phosphate. 3-Deoxy-D-manno-octulosonate 8-phosphate + Orthophosphate <=> Phosphoenolpyruvate + D-Arabinose 5-phosphate + H2O (R03254, EC 2.5.1.55). Catalysed by 2-dehydro-3-deoxyphosphooctonate aldolase (KDO 8-P synthase): kdsA (HRH33_07255).
3-Deoxy-D-manno-octulosonate 8-phosphate => 3-Deoxy-D-manno-octulosonate. 3-Deoxy-D-manno-octulosonate 8-phosphate + H2O <=> 3-Deoxy-D-manno-octulosonate + Orthophosphate (R03350, EC 3.1.3.45). Catalysed by 3-deoxy-D-manno-octulosonate 8-phosphate phosphatase (KDO 8-P phosphatase): HRH33_05305.
3-Deoxy-D-manno-octulosonate => CMP-3-deoxy-D-manno-octulosonate. CTP + 3-Deoxy-D-manno-octulosonate <=> Diphosphate + CMP-3-deoxy-D-manno-octulosonate (R03351, EC 2.7.7.38). Catalysed by 3-deoxy-manno-octulosonate cytidylyltransferase (CMP-KDO synthetase): kdsB (HRH33_16460).
Sedoheptulose 7-phosphate <=> D-glycero-beta-D-manno-Heptose 7-phosphate (R05645, EC 5.3.1.28). Catalysed by D-sedoheptulose 7-phosphate isomerase: HRH33_05510.
D-glycero-beta-D-manno-Heptose 7-phosphate => D-glycero-beta-D-manno-Heptose 1,7-bisphosphate. ATP + D-glycero-beta-D-manno-Heptose 7-phosphate <=> ADP + D-glycero-beta-D-manno-Heptose 1,7-bisphosphate (R05646, EC 2.7.1.167). Catalysed by D-beta-D-heptose 7-phosphate kinase / D-beta-D-heptose 1-phosphate adenosyltransferase: hldE (HRH33_03320).
D-glycero-beta-D-manno-Heptose 1,7-bisphosphate => D-glycero-beta-D-manno-Heptose 1-phosphate. D-glycero-beta-D-manno-Heptose 1,7-bisphosphate + H2O <=> D-glycero-beta-D-manno-Heptose 1-phosphate + Orthophosphate (R05647, EC 3.1.3.82). Catalysed by D-glycero-D-manno-heptose 1,7-bisphosphate phosphatase: gmhB (HRH33_00940).
D-glycero-beta-D-manno-Heptose 1-phosphate => ADP-D-glycero-beta-D-manno-heptose. ATP + D-glycero-beta-D-manno-Heptose 1-phosphate <=> Diphosphate + ADP-D-glycero-beta-D-manno-heptose (R05644, EC 2.7.7.70). Catalysed by D-beta-D-heptose 7-phosphate kinase / D-beta-D-heptose 1-phosphate adenosyltransferase: hldE.
Sedoheptulose 7-phosphate <=> D-glycero-alpha-D-manno-Heptose 7-phosphate (R09769, EC 5.3.1.28). Catalysed by D-sedoheptulose 7-phosphate isomerase: HRH33_05510.
D-glycero-alpha-D-manno-Heptose 1,7-bisphosphate => D-glycero-alpha-D-manno-Heptose 1-phosphate. D-glycero-alpha-D-manno-Heptose 1,7-bisphosphate + H2O <=> D-glycero-alpha-D-manno-Heptose 1-phosphate + Orthophosphate (R09771, EC 3.1.3.83). Catalysed by D-glycero-D-manno-heptose 1,7-bisphosphate phosphatase: gmhB.
Octadecanoyl-[acyl-carrier protein] + H. pylori KDO2-lipid IVA <=> Stearoyl-KDO2-lipid IVA + Acyl-carrier protein (R12193, EC 2.3.1.-). Catalysed by Kdo2-lipid IVA lauroyltransferase/acyltransferase: HRH33_18925, HRH33_00960.
D-Arabinose 5-phosphate <=> D-Ribulose 5-phosphate (R01530, EC 5.3.1.13). Catalysed by arabinose-5-phosphate isomerase: HRH33_05310.
3-Deoxy-D-manno-octulosonyl-lipid IV(A) + CMP-3-deoxy-D-manno-octulosonate <=> Di[3-deoxy-D-manno-octulosonyl]-lipid IV(A) + CMP (R06285, EC 2.4.99.13). Catalysed by 3-deoxy-D-manno-octulosonic-acid transferase: waaA.

Other genes on the map:
waaC (HRH33_03240): lipopolysaccharide heptosyltransferase I [K02841; EC 2.4.99.23]
waaF (HRH33_03235): lipopolysaccharide heptosyltransferase II [K02843; EC 2.4.99.24]
rfaP (HRH33_03250): lipopolysaccharide core heptose(I) kinase RfaP [K02848; EC 2.7.1.235]
HRH33_12270: phosphoethanolamine transferase CptA [K19353; EC 2.7.8.-]
HRH33_03245: glycosyltransferase family 4 protein [K02844; EC 2.4.1.-]

This pathway is Lipopolysaccharide biosynthesis - Pseudomonas rhodesiae.
KEGG pathway prx00540
Class: Metabolism > Glycan biosynthesis and metabolism

Lipopolysaccharide (LPS) is the major component of the outer membrane of Gram-negative bacteria consisting of three domains: a hydrophobic anchor called lipid A, a non-repeating core oligosaccharide (OS) and a repetitive glycan polymer called O-antigen or O-polysaccharide (O-PS). The enzymes for the biosynthesis of lipid A are well conserved among Gram-negative bacterial species. The core OS connecting lipid A with O-antigen is divided into inner and outer parts. Five core types, K-12 and R1-R4, are identified in Escherichia coli, with the common inner part composed of Kdo (ketodeoxyoctulosonic acid) and Hep (heptose) residues and the outer part made of various sugar residues. O-antigen is the most variable part used for serotyping of pathogenic Escherichia coli, where about 170 types are known. All three domains are involved in toxicity, pathogenicity, antimicrobial resistance and other activities.
